Organism: Zoysia pacifica
Source: PlantRegMap (part 8 of 8)
Method: promoter motif matches that lie in conserved elements or pass the FunTFBS conservation filter

Targets with a motif in a conserved element, continued:
Zpz_sc02834.1.g00020.1.sm.mkhc, Zpz_sc02834.1.g00060.1.sm.mk, Zpz_sc02835.1.g00020.1.sm.mkhc, Zpz_sc02837.1.g00040.1.sm.mkhc, Zpz_sc02837.1.g00070.1.sm.mkhc, Zpz_sc02837.1.g00090.1.sm.mk, Zpz_sc02839.1.g00080.1.sm.mkhc, Zpz_sc02839.1.g00090.1.sm.mk, Zpz_sc02839.1.g00100.1.es.mkhc, Zpz_sc02840.1.g00020.1.am.mkhc, Zpz_sc02841.1.g00020.1.am.mk, Zpz_sc02842.1.g00070.1.am.mk, Zpz_sc02842.1.g00080.1.es.mkhc, Zpz_sc02842.1.g00120.1.sm.mk, Zpz_sc02851.1.g00130.1.am.mk, Zpz_sc02854.1.g00030.1.sm.mkhc, Zpz_sc02856.1.g00010.1.am.mk, Zpz_sc02862.1.g00020.1.sm.mk, Zpz_sc02863.1.g00060.1.am.mk, Zpz_sc02865.1.g00070.1.am.mk, Zpz_sc02866.1.g00050.1.sm.mkhc, Zpz_sc02867.1.g00030.1.am.mk, Zpz_sc02869.1.g00030.1.am.mkhc, Zpz_sc02869.1.g00040.1.am.mk, Zpz_sc02874.1.g00060.1.sm.mkhc,
Zpz_sc02882.1.g00080.1.am.mk, Zpz_sc02887.1.g00050.1.am.mk, Zpz_sc02889.1.g00020.1.sm.mkhc, Zpz_sc02891.1.g00040.1.am.mk, Zpz_sc02891.1.g00050.1.sm.mk, Zpz_sc02891.1.g00100.1.am.mkhc, Zpz_sc02893.1.g00020.1.sm.mkhc, Zpz_sc02895.1.g00070.1.sm.mk, Zpz_sc02896.1.g00010.1.am.mk, Zpz_sc02897.1.g00040.1.sm.mkhc, Zpz_sc02898.1.g00050.1.am.mk, Zpz_sc02902.1.g00020.1.am.mk, Zpz_sc02902.1.g00030.1.am.mk, Zpz_sc02902.1.g00100.1.sm.mk, Zpz_sc02904.1.g00060.1.es.mkhc, Zpz_sc02904.1.g00100.1.am.mk, Zpz_sc02905.1.g00010.1.am.mk, Zpz_sc02907.1.g00010.1.am.mk, Zpz_sc02908.1.g00020.1.sm.mkhc, Zpz_sc02911.1.g00050.1.am.mkhc, Zpz_sc02912.1.g00050.1.am.mk, Zpz_sc02913.1.g00020.1.am.mk, Zpz_sc02913.1.g00050.1.sm.mkhc, Zpz_sc02913.1.g00060.1.am.mk, Zpz_sc02914.1.g00050.1.am.mkhc,
Zpz_sc02914.1.g00060.1.am.mk, Zpz_sc02917.1.g00040.1.am.mkhc, Zpz_sc02920.1.g00020.1.sm.mk, Zpz_sc02920.1.g00040.1.am.mk, Zpz_sc02920.1.g00060.1.sm.mkhc, Zpz_sc02922.1.g00010.1.am.mk, Zpz_sc02922.1.g00040.1.sm.mk, Zpz_sc02924.1.g00010.1.sm.mkhc, Zpz_sc02927.1.g00030.1.am.mk, Zpz_sc02927.1.g00110.1.am.mk, Zpz_sc02929.1.g00010.1.sm.mkhc, Zpz_sc02932.1.g00030.1.sm.mk, Zpz_sc02932.1.g00050.1.sm.mkhc, Zpz_sc02939.1.g00040.1.sm.mk, Zpz_sc02941.1.g00010.1.sm.mk, Zpz_sc02941.1.g00040.1.sm.mkhc, Zpz_sc02944.1.g00020.1.sm.mkhc, Zpz_sc02946.1.g00020.1.am.mk, Zpz_sc02947.1.g00020.1.am.mk, Zpz_sc02947.1.g00030.1.sm.mk, Zpz_sc02947.1.g00110.1.sm.mk, Zpz_sc02953.1.g00010.1.am.mk, Zpz_sc02953.1.g00020.1.es.mkhc, Zpz_sc02953.1.g00050.1.am.mk, Zpz_sc02955.1.g00070.1.sm.mkhc,
Zpz_sc02955.1.g00100.1.am.mk, Zpz_sc02956.1.g00020.1.sm.mk, Zpz_sc02958.1.g00010.1.sm.mkhc, Zpz_sc02958.1.g00080.1.sm.mk, Zpz_sc02964.1.g00020.1.am.mk, Zpz_sc02964.1.g00030.1.sm.mkhc, Zpz_sc02964.1.g00110.1.sm.mk, Zpz_sc02967.1.g00020.1.sm.mkhc, Zpz_sc02967.1.g00040.1.sm.mk, Zpz_sc02968.1.g00010.1.sm.mkhc, Zpz_sc02968.1.g00040.1.am.mk, Zpz_sc02968.1.g00080.1.am.mk, Zpz_sc02970.1.g00020.1.sm.mkhc, Zpz_sc02977.1.g00010.1.sm.mkhc, Zpz_sc02978.1.g00090.1.am.mk, Zpz_sc02979.1.g00080.1.am.mk, Zpz_sc02980.1.g00040.1.am.mk, Zpz_sc02980.1.g00050.1.sm.mkhc, Zpz_sc02982.1.g00020.1.sm.mkhc, Zpz_sc02985.1.g00040.1.am.mk, Zpz_sc02986.1.g00010.1.sm.mk, Zpz_sc02986.1.g00060.1.sm.mk, Zpz_sc02988.1.g00020.1.am.mk, Zpz_sc02994.1.g00060.1.am.mkhc, Zpz_sc02996.1.g00070.1.am.mkhc,
Zpz_sc02996.1.g00110.1.sm.mkhc, Zpz_sc02996.1.g00140.1.am.mk, Zpz_sc02997.1.g00030.1.am.mk, Zpz_sc02997.1.g00040.1.sm.mkhc, Zpz_sc02997.1.g00050.1.sm.mkhc, Zpz_sc02998.1.g00030.1.am.mk, Zpz_sc02998.1.g00040.1.am.mk, Zpz_sc03004.1.g00020.1.am.mk, Zpz_sc03004.1.g00090.1.am.mk, Zpz_sc03007.1.g00040.1.am.mk, Zpz_sc03007.1.g00050.1.am.mk, Zpz_sc03007.1.g00070.1.sm.mkhc, Zpz_sc03007.1.g00120.1.am.mk, Zpz_sc03009.1.g00060.1.sm.mkhc, Zpz_sc03010.1.g00040.1.sm.mkhc, Zpz_sc03013.1.g00010.1.sm.mk, Zpz_sc03013.1.g00020.1.sm.mkhc, Zpz_sc03014.1.g00010.1.am.mk, Zpz_sc03015.1.g00020.1.sm.mk, Zpz_sc03016.1.g00040.1.am.mk, Zpz_sc03018.1.g00100.1.sm.mk, Zpz_sc03018.1.g00140.1.sm.mk, Zpz_sc03019.1.g00010.1.am.mk, Zpz_sc03019.1.g00060.1.sm.mkhc, Zpz_sc03021.1.g00050.1.sm.mk,
Zpz_sc03021.1.g00080.1.am.mk, Zpz_sc03023.1.g00030.1.am.mk, Zpz_sc03024.1.g00100.1.sm.mk, Zpz_sc03028.1.g00010.1.sm.mkhc, Zpz_sc03028.1.g00020.1.sm.mkhc, Zpz_sc03028.1.g00080.1.am.mkhc, Zpz_sc03033.1.g00030.1.sm.mkhc, Zpz_sc03037.1.g00010.1.sm.mkhc, Zpz_sc03047.1.g00040.1.sm.mk, Zpz_sc03047.1.g00080.1.sm.mk, Zpz_sc03048.1.g00030.1.am.mk, Zpz_sc03049.1.g00020.1.sm.mkhc, Zpz_sc03052.1.g00030.1.sm.mkhc, Zpz_sc03052.1.g00050.1.sm.mkhc, Zpz_sc03054.1.g00040.1.sm.mkhc, Zpz_sc03055.1.g00010.1.am.mk, Zpz_sc03055.1.g00120.1.am.mk, Zpz_sc03056.1.g00090.1.sm.mk, Zpz_sc03057.1.g00020.1.sm.mkhc, Zpz_sc03060.1.g00080.1.am.mk, Zpz_sc03060.1.g00090.1.am.mk, Zpz_sc03061.1.g00040.1.am.mkhc, Zpz_sc03061.1.g00060.1.sm.mkhc, Zpz_sc03062.1.g00030.1.sm.mk, Zpz_sc03062.1.g00040.1.sm.mkhc,
Zpz_sc03067.1.g00030.1.am.mk, Zpz_sc03067.1.g00050.1.sm.mkhc, Zpz_sc03070.1.g00020.1.sm.mkhc, Zpz_sc03070.1.g00030.1.am.mk, Zpz_sc03070.1.g00070.1.sm.mkhc, Zpz_sc03071.1.g00080.1.sm.mk, Zpz_sc03072.1.g00080.1.am.mk, Zpz_sc03074.1.g00020.1.sm.mkhc, Zpz_sc03075.1.g00090.1.sm.mk, Zpz_sc03075.1.g00100.1.sm.mk, Zpz_sc03083.1.g00050.1.sm.mk, Zpz_sc03084.1.g00010.1.sm.mk, Zpz_sc03085.1.g00040.1.am.mkhc, Zpz_sc03085.1.g00100.1.am.mk, Zpz_sc03087.1.g00040.1.sm.mk, Zpz_sc03089.1.g00010.1.sm.mkhc, Zpz_sc03089.1.g00030.1.am.mk, Zpz_sc03089.1.g00050.1.sm.mkhc, Zpz_sc03089.1.g00060.1.sm.mkhc, Zpz_sc03090.1.g00040.1.sm.mk, Zpz_sc03091.1.g00010.1.sm.mkhc, Zpz_sc03091.1.g00020.1.am.mk, Zpz_sc03098.1.g00010.1.am.mk, Zpz_sc03098.1.g00050.1.am.mkhc, Zpz_sc03101.1.g00020.1.sm.mk,
Zpz_sc03102.1.g00030.1.am.mkhc, Zpz_sc03108.1.g00030.1.am.mkhc, Zpz_sc03109.1.g00010.1.sm.mk, Zpz_sc03111.1.g00130.1.sm.mk, Zpz_sc03115.1.g00010.1.sm.mkhc, Zpz_sc03117.1.g00010.1.sm.mk, Zpz_sc03118.1.g00010.1.am.mk, Zpz_sc03118.1.g00050.1.sm.mk, Zpz_sc03118.1.g00100.1.sm.mkhc, Zpz_sc03119.1.g00040.1.sm.mk, Zpz_sc03125.1.g00010.1.sm.mkhc, Zpz_sc03130.1.g00100.1.sm.mkhc, Zpz_sc03134.1.g00020.1.am.mk, Zpz_sc03134.1.g00070.1.sm.mkhc, Zpz_sc03135.1.g00060.1.am.mkhc, Zpz_sc03136.1.g00050.1.sm.mkhc, Zpz_sc03136.1.g00110.1.sm.mkhc, Zpz_sc03136.1.g00120.1.sm.mk, Zpz_sc03143.1.g00010.1.sm.mk, Zpz_sc03145.1.g00040.1.sm.mkhc, Zpz_sc03147.1.g00060.1.sm.mkhc, Zpz_sc03148.1.g00030.1.sm.mkhc, Zpz_sc03148.1.g00060.1.am.mk, Zpz_sc03150.1.g00080.1.am.mk, Zpz_sc03151.1.g00020.1.sm.mkhc,
Zpz_sc03152.1.g00080.1.sm.mk, Zpz_sc03153.1.g00040.1.sm.mk, Zpz_sc03157.1.g00010.1.am.mk, Zpz_sc03161.1.g00070.1.sm.mk, Zpz_sc03162.1.g00030.1.sm.mkhc, Zpz_sc03164.1.g00020.1.am.mkhc, Zpz_sc03170.1.g00070.1.am.mk, Zpz_sc03174.1.g00050.1.sm.mk, Zpz_sc03174.1.g00080.1.sm.mk, Zpz_sc03175.1.g00030.1.sm.mkhc, Zpz_sc03178.1.g00070.1.am.mkhc, Zpz_sc03185.1.g00020.1.es.mkhc, Zpz_sc03185.1.g00030.1.sm.mkhc, Zpz_sc03187.1.g00010.1.sm.mkhc, Zpz_sc03187.1.g00020.1.sm.mkhc, Zpz_sc03187.1.g00040.1.sm.mk, Zpz_sc03187.1.g00070.1.am.mkhc, Zpz_sc03188.1.g00010.1.am.mk, Zpz_sc03188.1.g00020.1.sm.mkhc, Zpz_sc03188.1.g00040.1.am.mkhc, Zpz_sc03188.1.g00050.1.am.mk, Zpz_sc03191.1.g00050.1.sm.mkhc, Zpz_sc03197.1.g00030.1.am.mk, Zpz_sc03199.1.g00020.1.sm.mk, Zpz_sc03199.1.g00030.1.sm.mkhc,
Zpz_sc03199.1.g00070.1.am.mk, Zpz_sc03200.1.g00030.1.sm.mkhc, Zpz_sc03200.1.g00040.1.sm.mk, Zpz_sc03200.1.g00050.1.sm.mk, Zpz_sc03202.1.g00010.1.am.mk, Zpz_sc03202.1.g00050.1.sm.mk, Zpz_sc03202.1.g00060.1.sm.mkhc, Zpz_sc03202.1.g00080.1.sm.mk, Zpz_sc03203.1.g00040.1.sm.mkhc, Zpz_sc03203.1.g00070.1.am.mk, Zpz_sc03204.1.g00060.1.am.mk, Zpz_sc03209.1.g00030.1.am.mk, Zpz_sc03211.1.g00030.1.am.mk, Zpz_sc03211.1.g00060.1.sm.mkhc, Zpz_sc03211.1.g00070.1.sm.mk, Zpz_sc03214.1.g00050.1.sm.mkhc, Zpz_sc03214.1.g00070.1.sm.mkhc, Zpz_sc03217.1.g00040.1.am.mk, Zpz_sc03221.1.g00060.1.am.mk, Zpz_sc03228.1.g00050.1.sm.mk, Zpz_sc03228.1.g00060.1.sm.mkhc, Zpz_sc03229.1.g00070.1.sm.mkhc, Zpz_sc03229.1.g00080.1.am.mkhc, Zpz_sc03229.1.g00090.1.sm.mk, Zpz_sc03231.1.g00030.1.sm.mk,
Zpz_sc03231.1.g00040.1.sm.mkhc, Zpz_sc03236.1.g00080.1.sm.mk, Zpz_sc03240.1.g00040.1.sm.mkhc, Zpz_sc03241.1.g00070.1.sm.mkhc, Zpz_sc03242.1.g00030.1.am.mk, Zpz_sc03244.1.g00070.1.am.mk, Zpz_sc03246.1.g00050.1.am.mk, Zpz_sc03246.1.g00060.1.am.mk, Zpz_sc03249.1.g00050.1.sm.mk, Zpz_sc03253.1.g00040.1.sm.mk, Zpz_sc03255.1.g00010.1.am.mk, Zpz_sc03255.1.g00020.1.am.mk, Zpz_sc03256.1.g00030.1.am.mk, Zpz_sc03258.1.g00030.1.sm.mkhc, Zpz_sc03258.1.g00080.1.sm.mk, Zpz_sc03260.1.g00020.1.am.mk, Zpz_sc03260.1.g00030.1.am.mkhc, Zpz_sc03262.1.g00030.1.sm.mkhc, Zpz_sc03262.1.g00050.1.sm.mkhc, Zpz_sc03263.1.g00060.1.sm.mkhc, Zpz_sc03263.1.g00070.1.sm.mkhc, Zpz_sc03269.1.g00060.1.sm.mk, Zpz_sc03273.1.g00050.1.sm.mkhc, Zpz_sc03278.1.g00020.1.am.mk, Zpz_sc03278.1.g00030.1.am.mk,
Zpz_sc03278.1.g00060.1.sm.mk, Zpz_sc03281.1.g00060.1.sm.mkhc, Zpz_sc03281.1.g00070.1.am.mk, Zpz_sc03283.1.g00020.1.sm.mkhc, Zpz_sc03284.1.g00010.1.sm.mk, Zpz_sc03287.1.g00040.1.sm.mk, Zpz_sc03290.1.g00030.1.sm.mkhc, Zpz_sc03295.1.g00010.1.sm.mk, Zpz_sc03296.1.g00040.1.sm.mk, Zpz_sc03298.1.g00020.1.am.mk, Zpz_sc03298.1.g00040.1.sm.mk, Zpz_sc03304.1.g00040.1.am.mk, Zpz_sc03305.1.g00050.1.sm.mk, Zpz_sc03305.1.g00060.1.am.mk, Zpz_sc03311.1.g00030.1.sm.mkhc, Zpz_sc03311.1.g00050.1.am.mk, Zpz_sc03312.1.g00020.1.am.mk, Zpz_sc03312.1.g00030.1.sm.mkhc, Zpz_sc03314.1.g00050.1.sm.mk, Zpz_sc03315.1.g00020.1.sm.mkhc, Zpz_sc03328.1.g00060.1.am.mk, Zpz_sc03328.1.g00070.1.am.mk, Zpz_sc03330.1.g00040.1.sm.mkhc, Zpz_sc03332.1.g00010.1.am.mk, Zpz_sc03332.1.g00020.1.sm.mk,
Zpz_sc03337.1.g00030.1.sm.mkhc, Zpz_sc03337.1.g00060.1.sm.mkhc, Zpz_sc03341.1.g00040.1.am.mk, Zpz_sc03346.1.g00030.1.am.mk, Zpz_sc03349.1.g00030.1.am.mkhc, Zpz_sc03352.1.g00020.1.sm.mkhc, Zpz_sc03355.1.g00030.1.sm.mkhc, Zpz_sc03359.1.g00070.1.sm.mkhc, Zpz_sc03363.1.g00030.1.am.mk, Zpz_sc03364.1.g00010.1.sm.mkhc, Zpz_sc03371.1.g00040.1.sm.mkhc, Zpz_sc03371.1.g00060.1.sm.mk, Zpz_sc03372.1.g00040.1.sm.mk, Zpz_sc03375.1.g00010.1.sm.mkhc, Zpz_sc03377.1.g00010.1.sm.mkhc, Zpz_sc03377.1.g00050.1.sm.mk, Zpz_sc03378.1.g00060.1.sm.mk, Zpz_sc03380.1.g00040.1.am.mk, Zpz_sc03383.1.g00010.1.am.mk, Zpz_sc03383.1.g00020.1.sm.mk, Zpz_sc03383.1.g00040.1.am.mkhc, Zpz_sc03383.1.g00050.1.sm.mk, Zpz_sc03383.1.g00060.1.am.mk, Zpz_sc03388.1.g00050.1.sm.mkhc, Zpz_sc03391.1.g00020.1.sm.mk,
Zpz_sc03391.1.g00040.1.sm.mk, Zpz_sc03391.1.g00080.1.am.mk, Zpz_sc03391.1.g00100.1.sm.mkhc, Zpz_sc03392.1.g00020.1.am.mkhc, Zpz_sc03392.1.g00040.1.sm.mk, Zpz_sc03394.1.g00050.1.sm.mk, Zpz_sc03399.1.g00020.1.sm.mk, Zpz_sc03399.1.g00030.1.sm.mk, Zpz_sc03399.1.g00040.1.sm.mk, Zpz_sc03402.1.g00010.1.sm.mk, Zpz_sc03404.1.g00020.1.am.mk, Zpz_sc03407.1.g00060.1.sm.mk, Zpz_sc03408.1.g00010.1.sm.mk, Zpz_sc03412.1.g00010.1.am.mk, Zpz_sc03416.1.g00080.1.sm.mkhc, Zpz_sc03424.1.g00010.1.sm.mkhc, Zpz_sc03430.1.g00040.1.am.mkhc, Zpz_sc03436.1.g00040.1.am.mkhc, Zpz_sc03448.1.g00020.1.sm.mkhc, Zpz_sc03448.1.g00070.1.sm.mkhc, Zpz_sc03448.1.g00080.1.sm.mk, Zpz_sc03448.1.g00090.1.sm.mk, Zpz_sc03449.1.g00020.1.am.mkhc, Zpz_sc03449.1.g00060.1.am.mk, Zpz_sc03452.1.g00020.1.sm.mk,
Zpz_sc03455.1.g00060.1.am.mk, Zpz_sc03455.1.g00080.1.am.mk, Zpz_sc03461.1.g00040.1.am.mk, Zpz_sc03463.1.g00040.1.am.mk, Zpz_sc03466.1.g00010.1.sm.mk, Zpz_sc03466.1.g00020.1.sm.mkhc, Zpz_sc03475.1.g00040.1.sm.mkhc, Zpz_sc03475.1.g00080.1.sm.mkhc, Zpz_sc03480.1.g00010.1.am.mk, Zpz_sc03480.1.g00020.1.sm.mk, Zpz_sc03480.1.g00060.1.sm.mkhc, Zpz_sc03484.1.g00030.1.sm.mk, Zpz_sc03484.1.g00050.1.sm.mk, Zpz_sc03485.1.g00010.1.sm.mk, Zpz_sc03488.1.g00030.1.sm.mkhc, Zpz_sc03491.1.g00040.1.am.mk, Zpz_sc03492.1.g00020.1.sm.mkhc, Zpz_sc03495.1.g00010.1.am.mk, Zpz_sc03495.1.g00040.1.sm.mkhc, Zpz_sc03497.1.g00020.1.am.mk, Zpz_sc03500.1.g00010.1.sm.mk, Zpz_sc03500.1.g00030.1.sm.mkhc, Zpz_sc03501.1.g00070.1.am.mk, Zpz_sc03507.1.g00020.1.am.mk, Zpz_sc03507.1.g00030.1.sm.mk,
Zpz_sc03515.1.g00030.1.sm.mkhc, Zpz_sc03517.1.g00010.1.sm.mkhc, Zpz_sc03520.1.g00060.1.am.mk, Zpz_sc03523.1.g00090.1.sm.mk, Zpz_sc03525.1.g00020.1.am.mk, Zpz_sc03525.1.g00030.1.sm.mkhc, Zpz_sc03526.1.g00070.1.am.mk, Zpz_sc03530.1.g00080.1.sm.mkhc, Zpz_sc03533.1.g00050.1.sm.mkhc, Zpz_sc03534.1.g00060.1.sm.mk, Zpz_sc03534.1.g00090.1.sm.mkhc, Zpz_sc03538.1.g00030.1.sm.mk, Zpz_sc03538.1.g00040.1.sm.mk, Zpz_sc03540.1.g00010.1.am.mk, Zpz_sc03540.1.g00040.1.am.mk, Zpz_sc03540.1.g00050.1.am.mk, Zpz_sc03541.1.g00010.1.am.mk, Zpz_sc03541.1.g00020.1.am.mk, Zpz_sc03543.1.g00060.1.sm.mkhc, Zpz_sc03545.1.g00060.1.sm.mkhc, Zpz_sc03546.1.g00010.1.sm.mkhc, Zpz_sc03546.1.g00030.1.sm.mk, Zpz_sc03554.1.g00040.1.sm.mk, Zpz_sc03555.1.g00040.1.sm.mk, Zpz_sc03555.1.g00080.1.sm.mk,
Zpz_sc03563.1.g00060.1.am.mk, Zpz_sc03564.1.g00020.1.am.mk, Zpz_sc03564.1.g00030.1.sm.mkhc, Zpz_sc03565.1.g00040.1.sm.mkhc, Zpz_sc03566.1.g00010.1.sm.mkhc, Zpz_sc03566.1.g00020.1.am.mk, Zpz_sc03569.1.g00010.1.am.mk, Zpz_sc03569.1.g00030.1.am.mk, Zpz_sc03570.1.g00010.1.sm.mkhc, Zpz_sc03576.1.g00020.1.sm.mkhc, Zpz_sc03576.1.g00030.1.sm.mkhc, Zpz_sc03580.1.g00040.1.sm.mk, Zpz_sc03580.1.g00090.1.am.mk, Zpz_sc03582.1.g00030.1.am.mk, Zpz_sc03582.1.g00090.1.am.mk, Zpz_sc03582.1.g00100.1.am.mk, Zpz_sc03585.1.g00080.1.es.mkhc, Zpz_sc03587.1.g00030.1.sm.mkhc, Zpz_sc03587.1.g00050.1.sm.mk, Zpz_sc03589.1.g00010.1.sm.mk, Zpz_sc03590.1.g00050.1.sm.mkhc, Zpz_sc03590.1.g00070.1.sm.mkhc, Zpz_sc03593.1.g00030.1.sm.mkhc, Zpz_sc03593.1.g00040.1.am.mk, Zpz_sc03594.1.g00010.1.am.mk,
Zpz_sc03594.1.g00030.1.am.mk, Zpz_sc03597.1.g00010.1.am.mk, Zpz_sc03597.1.g00090.1.am.mk, Zpz_sc03601.1.g00050.1.am.mk, Zpz_sc03601.1.g00060.1.sm.mk, Zpz_sc03605.1.g00050.1.am.mk, Zpz_sc03613.1.g00020.1.sm.mk, Zpz_sc03613.1.g00050.1.am.mk, Zpz_sc03615.1.g00010.1.am.mk, Zpz_sc03618.1.g00020.1.am.mk, Zpz_sc03621.1.g00050.1.sm.mk, Zpz_sc03622.1.g00020.1.sm.mkhc, Zpz_sc03627.1.g00010.1.am.mk, Zpz_sc03627.1.g00020.1.sm.mkhc, Zpz_sc03627.1.g00030.1.am.mkhc, Zpz_sc03628.1.g00020.1.sm.mkhc, Zpz_sc03628.1.g00030.1.am.mkhc, Zpz_sc03628.1.g00070.1.am.mk, Zpz_sc03629.1.g00020.1.sm.mk, Zpz_sc03632.1.g00050.1.sm.mk, Zpz_sc03634.1.g00040.1.sm.mkhc, Zpz_sc03634.1.g00050.1.sm.mkhc, Zpz_sc03638.1.g00030.1.sm.mkhc, Zpz_sc03638.1.g00040.1.am.mk, Zpz_sc03640.1.g00040.1.sm.mk,
Zpz_sc03640.1.g00070.1.sm.mk, Zpz_sc03643.1.g00020.1.sm.mk, Zpz_sc03649.1.g00020.1.sm.mkhc, Zpz_sc03649.1.g00030.1.am.mk, Zpz_sc03651.1.g00040.1.sm.mk, Zpz_sc03655.1.g00010.1.sm.mkhc, Zpz_sc03656.1.g00030.1.sm.mk, Zpz_sc03659.1.g00040.1.sm.mk, Zpz_sc03660.1.g00030.1.sm.mk, Zpz_sc03660.1.g00040.1.sm.mk, Zpz_sc03660.1.g00050.1.sm.mk, Zpz_sc03662.1.g00030.1.sm.mkhc, Zpz_sc03665.1.g00010.1.am.mk, Zpz_sc03665.1.g00040.1.sm.mkhc, Zpz_sc03668.1.g00010.1.am.mk, Zpz_sc03668.1.g00080.1.am.mk, Zpz_sc03669.1.g00010.1.sm.mkhc, Zpz_sc03669.1.g00030.1.am.mkhc, Zpz_sc03672.1.g00010.1.sm.mk, Zpz_sc03673.1.g00040.1.am.mk, Zpz_sc03678.1.g00050.1.sm.mkhc, Zpz_sc03688.1.g00010.1.sm.mk, Zpz_sc03688.1.g00020.1.am.mk, Zpz_sc03692.1.g00020.1.sm.mkhc, Zpz_sc03692.1.g00040.1.am.mk,
Zpz_sc03694.1.g00030.1.sm.mkhc, Zpz_sc03698.1.g00010.1.sm.mkhc, Zpz_sc03698.1.g00040.1.am.mk, Zpz_sc03699.1.g00060.1.am.mk, Zpz_sc03700.1.g00010.1.sm.mkhc, Zpz_sc03700.1.g00030.1.am.mk, Zpz_sc03703.1.g00010.1.sm.mkhc, Zpz_sc03703.1.g00030.1.sm.mkhc, Zpz_sc03703.1.g00050.1.sm.mkhc, Zpz_sc03706.1.g00020.1.sm.mk, Zpz_sc03710.1.g00020.1.sm.mkhc, Zpz_sc03711.1.g00060.1.sm.mk, Zpz_sc03711.1.g00070.1.sm.mkhc, Zpz_sc03716.1.g00050.1.sm.mk, Zpz_sc03717.1.g00040.1.am.mkhc, Zpz_sc03722.1.g00010.1.am.mk, Zpz_sc03722.1.g00030.1.am.mk, Zpz_sc03725.1.g00010.1.sm.mk, Zpz_sc03728.1.g00040.1.am.mk, Zpz_sc03730.1.g00020.1.sm.mkhc, Zpz_sc03732.1.g00040.1.am.mk, Zpz_sc03732.1.g00050.1.am.mk, Zpz_sc03738.1.g00070.1.am.mk, Zpz_sc03740.1.g00080.1.am.mk, Zpz_sc03745.1.g00010.1.am.mkhc,
Zpz_sc03745.1.g00040.1.am.mk, Zpz_sc03748.1.g00020.1.sm.mk, Zpz_sc03750.1.g00010.1.es.mkhc, Zpz_sc03750.1.g00040.1.am.mk, Zpz_sc03750.1.g00050.1.am.mk, Zpz_sc03765.1.g00030.1.am.mk, Zpz_sc03769.1.g00010.1.am.mkhc, Zpz_sc03769.1.g00050.1.sm.mk, Zpz_sc03770.1.g00040.1.am.mk, Zpz_sc03773.1.g00040.1.am.mk, Zpz_sc03775.1.g00020.1.am.mk, Zpz_sc03775.1.g00030.1.am.mk, Zpz_sc03776.1.g00010.1.am.mk, Zpz_sc03783.1.g00060.1.sm.mk, Zpz_sc03783.1.g00070.1.sm.mk, Zpz_sc03786.1.g00030.1.am.mk, Zpz_sc03786.1.g00040.1.sm.mk, Zpz_sc03787.1.g00010.1.sm.mkhc, Zpz_sc03794.1.g00010.1.sm.mkhc, Zpz_sc03796.1.g00010.1.sm.mkhc, Zpz_sc03810.1.g00010.1.sm.mk, Zpz_sc03811.1.g00010.1.am.mk, Zpz_sc03823.1.g00020.1.sm.mkhc, Zpz_sc03823.1.g00060.1.sm.mk, Zpz_sc03824.1.g00050.1.am.mk,
Zpz_sc03824.1.g00060.1.am.mkhc, Zpz_sc03825.1.g00020.1.am.mk, Zpz_sc03825.1.g00030.1.am.mkhc, Zpz_sc03830.1.g00040.1.sm.mkhc, Zpz_sc03832.1.g00020.1.am.mk, Zpz_sc03837.1.g00050.1.am.mk, Zpz_sc03837.1.g00100.1.am.mk, Zpz_sc03839.1.g00020.1.am.mkhc, Zpz_sc03839.1.g00040.1.sm.mkhc, Zpz_sc03840.1.g00010.1.am.mk, Zpz_sc03840.1.g00040.1.sm.mkhc, Zpz_sc03845.1.g00010.1.am.mk, Zpz_sc03845.1.g00020.1.am.mk, Zpz_sc03849.1.g00010.1.sm.mkhc, Zpz_sc03852.1.g00050.1.am.mk, Zpz_sc03854.1.g00060.1.sm.mkhc, Zpz_sc03864.1.g00040.1.am.mk, Zpz_sc03864.1.g00050.1.sm.mkhc, Zpz_sc03865.1.g00060.1.am.mk, Zpz_sc03865.1.g00070.1.am.mk, Zpz_sc03865.1.g00080.1.sm.mkhc, Zpz_sc03868.1.g00030.1.am.mkhc, Zpz_sc03873.1.g00050.1.sm.mkhc, Zpz_sc03881.1.g00050.1.sm.mkhc, Zpz_sc03882.1.g00060.1.sm.mk,
Zpz_sc03885.1.g00030.1.am.mkhc, Zpz_sc03885.1.g00040.1.sm.mkhc, Zpz_sc03887.1.g00010.1.am.mk, Zpz_sc03890.1.g00030.1.am.mk, Zpz_sc03893.1.g00010.1.am.mk, Zpz_sc03894.1.g00020.1.am.mkhc, Zpz_sc03894.1.g00030.1.am.mk, Zpz_sc03894.1.g00050.1.sm.mkhc, Zpz_sc03894.1.g00060.1.sm.mkhc, Zpz_sc03894.1.g00070.1.am.mk, Zpz_sc03897.1.g00080.1.sm.mk, Zpz_sc03897.1.g00090.1.sm.mkhc, Zpz_sc03899.1.g00030.1.am.mk, Zpz_sc03901.1.g00020.1.sm.mk, Zpz_sc03906.1.g00030.1.am.mk, Zpz_sc03908.1.g00030.1.sm.mkhc, Zpz_sc03909.1.g00030.1.sm.mk, Zpz_sc03914.1.g00040.1.am.mk, Zpz_sc03919.1.g00010.1.am.mk, Zpz_sc03920.1.g00050.1.es.mkhc, Zpz_sc03920.1.g00060.1.am.mk, Zpz_sc03923.1.g00040.1.am.mkhc, Zpz_sc03923.1.g00050.1.am.mk, Zpz_sc03926.1.g00030.1.am.mkhc, Zpz_sc03927.1.g00050.1.am.mk,
Zpz_sc03927.1.g00060.1.sm.mkhc, Zpz_sc03927.1.g00070.1.sm.mkhc, Zpz_sc03929.1.g00030.1.sm.mk, Zpz_sc03937.1.g00010.1.am.mk, Zpz_sc03937.1.g00020.1.am.mkhc, Zpz_sc03942.1.g00030.1.am.mkhc, Zpz_sc03944.1.g00020.1.sm.mkhc, Zpz_sc03944.1.g00070.1.sm.mkhc, Zpz_sc03945.1.g00020.1.sm.mkhc, Zpz_sc03945.1.g00030.1.sm.mk, Zpz_sc03946.1.g00090.1.am.mk, Zpz_sc03950.1.g00010.1.sm.mk, Zpz_sc03950.1.g00020.1.sm.mkhc, Zpz_sc03960.1.g00010.1.sm.mkhc, Zpz_sc03970.1.g00040.1.am.mk, Zpz_sc03974.1.g00010.1.sm.mk, Zpz_sc03975.1.g00020.1.sm.mkhc, Zpz_sc03981.1.g00050.1.am.mk, Zpz_sc03981.1.g00060.1.sm.mk, Zpz_sc03986.1.g00020.1.am.mk, Zpz_sc03987.1.g00040.1.am.mk, Zpz_sc03987.1.g00050.1.am.mkhc, Zpz_sc03991.1.g00010.1.am.mk, Zpz_sc03993.1.g00020.1.sm.mk, Zpz_sc03993.1.g00040.1.sm.mk,
Zpz_sc03994.1.g00010.1.sm.mk, Zpz_sc03994.1.g00020.1.am.mk, Zpz_sc03995.1.g00020.1.am.mk, Zpz_sc03995.1.g00050.1.sm.mk, Zpz_sc03997.1.g00010.1.am.mk, Zpz_sc03997.1.g00040.1.am.mk, Zpz_sc03998.1.g00050.1.am.mk, Zpz_sc03999.1.g00050.1.am.mk, Zpz_sc04017.1.g00040.1.am.mk, Zpz_sc04020.1.g00020.1.sm.mk, Zpz_sc04020.1.g00060.1.am.mk, Zpz_sc04021.1.g00050.1.am.mkhc, Zpz_sc04022.1.g00030.1.am.mk, Zpz_sc04026.1.g00050.1.sm.mkhc, Zpz_sc04027.1.g00020.1.sm.mkhc, Zpz_sc04037.1.g00060.1.sm.mk, Zpz_sc04041.1.g00030.1.am.mk, Zpz_sc04041.1.g00040.1.am.mk, Zpz_sc04041.1.g00050.1.am.mk, Zpz_sc04043.1.g00060.1.am.mk, Zpz_sc04051.1.g00060.1.sm.mk, Zpz_sc04052.1.g00010.1.am.mk, Zpz_sc04056.1.g00020.1.sm.mkhc, Zpz_sc04056.1.g00030.1.am.mk, Zpz_sc04068.1.g00040.1.sm.mkhc,
Zpz_sc04069.1.g00050.1.sm.mkhc, Zpz_sc04070.1.g00010.1.sm.mkhc, Zpz_sc04070.1.g00020.1.sm.mk, Zpz_sc04074.1.g00050.1.am.mk, Zpz_sc04077.1.g00010.1.sm.mk, Zpz_sc04080.1.g00080.1.sm.mk, Zpz_sc04086.1.g00010.1.am.mk, Zpz_sc04086.1.g00020.1.sm.mkhc, Zpz_sc04087.1.g00030.1.am.mk, Zpz_sc04088.1.g00020.1.am.mk, Zpz_sc04088.1.g00040.1.sm.mk, Zpz_sc04088.1.g00050.1.sm.mkhc, Zpz_sc04088.1.g00060.1.sm.mk, Zpz_sc04089.1.g00010.1.am.mk, Zpz_sc04093.1.g00010.1.am.mkhc, Zpz_sc04099.1.g00020.1.am.mk, Zpz_sc04109.1.g00040.1.am.mk, Zpz_sc04110.1.g00040.1.am.mkhc, Zpz_sc04111.1.g00010.1.am.mkhc, Zpz_sc04118.1.g00040.1.am.mk, Zpz_sc04119.1.g00010.1.sm.mkhc, Zpz_sc04120.1.g00020.1.sm.mkhc, Zpz_sc04120.1.g00040.1.sm.mk, Zpz_sc04131.1.g00020.1.sm.mk, Zpz_sc04136.1.g00050.1.am.mk,
Zpz_sc04136.1.g00060.1.sm.mk, Zpz_sc04145.1.g00010.1.sm.mk, Zpz_sc04145.1.g00030.1.am.mk, Zpz_sc04145.1.g00070.1.sm.mk, Zpz_sc04150.1.g00060.1.am.mkhc, Zpz_sc04151.1.g00020.1.sm.mk, Zpz_sc04151.1.g00030.1.sm.mkhc, Zpz_sc04154.1.g00020.1.am.mk, Zpz_sc04158.1.g00010.1.am.mkhc, Zpz_sc04158.1.g00030.1.am.mk, Zpz_sc04158.1.g00050.1.am.mk, Zpz_sc04161.1.g00030.1.sm.mk, Zpz_sc04163.1.g00020.1.am.mk, Zpz_sc04163.1.g00040.1.am.mkhc, Zpz_sc04168.1.g00010.1.sm.mkhc, Zpz_sc04175.1.g00020.1.sm.mkhc, Zpz_sc04189.1.g00030.1.am.mkhc, Zpz_sc04189.1.g00050.1.sm.mkhc, Zpz_sc04190.1.g00010.1.am.mk, Zpz_sc04193.1.g00010.1.am.mk, Zpz_sc04193.1.g00020.1.am.mk, Zpz_sc04195.1.g00020.1.am.mk, Zpz_sc04195.1.g00030.1.am.mkhc, Zpz_sc04200.1.g00040.1.am.mk, Zpz_sc04202.1.g00010.1.am.mk,
Zpz_sc04205.1.g00020.1.sm.mkhc, Zpz_sc04205.1.g00030.1.am.mkhc, Zpz_sc04208.1.g00020.1.am.mk, Zpz_sc04209.1.g00010.1.am.mk, Zpz_sc04209.1.g00020.1.sm.mkhc, Zpz_sc04209.1.g00040.1.am.mk, Zpz_sc04215.1.g00040.1.am.mk, Zpz_sc04215.1.g00050.1.am.mk, Zpz_sc04221.1.g00020.1.sm.mkhc, Zpz_sc04223.1.g00050.1.sm.mk, Zpz_sc04239.1.g00030.1.sm.mkhc, Zpz_sc04242.1.g00010.1.am.mk, Zpz_sc04248.1.g00050.1.am.mk, Zpz_sc04251.1.g00010.1.sm.mk, Zpz_sc04260.1.g00010.1.sm.mk, Zpz_sc04265.1.g00010.1.am.mk, Zpz_sc04269.1.g00010.1.am.mk, Zpz_sc04271.1.g00010.1.am.mkhc, Zpz_sc04277.1.g00020.1.am.mkhc, Zpz_sc04278.1.g00010.1.sm.mkhc, Zpz_sc04278.1.g00050.1.sm.mk, Zpz_sc04280.1.g00070.1.sm.mk, Zpz_sc04293.1.g00010.1.am.mk, Zpz_sc04299.1.g00040.1.sm.mkhc, Zpz_sc04300.1.g00030.1.am.mk,
Zpz_sc04304.1.g00040.1.am.mk, Zpz_sc04304.1.g00050.1.sm.mk, Zpz_sc04305.1.g00020.1.sm.mk, Zpz_sc04308.1.g00010.1.sm.mk, Zpz_sc04311.1.g00070.1.sm.mkhc, Zpz_sc04315.1.g00010.1.sm.mkhc, Zpz_sc04319.1.g00020.1.sm.mkhc, Zpz_sc04321.1.g00010.1.sm.mkhc, Zpz_sc04330.1.g00030.1.sm.mkhc, Zpz_sc04330.1.g00040.1.am.mk, Zpz_sc04330.1.g00050.1.am.mk, Zpz_sc04331.1.g00020.1.sm.mkhc, Zpz_sc04343.1.g00030.1.am.mk, Zpz_sc04346.1.g00020.1.am.mk, Zpz_sc04349.1.g00020.1.am.mk, Zpz_sc04352.1.g00010.1.sm.mkhc, Zpz_sc04358.1.g00030.1.am.mk, Zpz_sc04360.1.g00020.1.sm.mkhc, Zpz_sc04364.1.g00010.1.am.mk, Zpz_sc04367.1.g00040.1.sm.mk, Zpz_sc04372.1.g00010.1.am.mk, Zpz_sc04373.1.g00010.1.sm.mkhc, Zpz_sc04376.1.g00010.1.sm.mkhc, Zpz_sc04378.1.g00030.1.sm.mkhc, Zpz_sc04388.1.g00010.1.sm.mkhc,
Zpz_sc04403.1.g00020.1.am.mk, Zpz_sc04403.1.g00030.1.am.mk, Zpz_sc04414.1.g00040.1.sm.mk, Zpz_sc04426.1.g00030.1.am.mkhc, Zpz_sc04428.1.g00050.1.sm.mkhc, Zpz_sc04435.1.g00020.1.am.mk, Zpz_sc04438.1.g00020.1.sm.mk, Zpz_sc04438.1.g00030.1.am.mk, Zpz_sc04447.1.g00010.1.sm.mk, Zpz_sc04454.1.g00030.1.sm.mk, Zpz_sc04459.1.g00020.1.am.mkhc, Zpz_sc04474.1.g00010.1.am.mk, Zpz_sc04474.1.g00020.1.sm.mkhc, Zpz_sc04482.1.g00040.1.sm.mk, Zpz_sc04484.1.g00010.1.sm.mkhc, Zpz_sc04489.1.g00040.1.sm.mk, Zpz_sc04491.1.g00010.1.sm.mk, Zpz_sc04497.1.g00010.1.sm.mkhc, Zpz_sc04499.1.g00010.1.am.mk, Zpz_sc04504.1.g00010.1.am.mk, Zpz_sc04512.1.g00040.1.am.mk, Zpz_sc04515.1.g00070.1.am.mk, Zpz_sc04519.1.g00050.1.sm.mkhc, Zpz_sc04519.1.g00060.1.sm.mk, Zpz_sc04523.1.g00010.1.am.mk,
Zpz_sc04523.1.g00020.1.am.mk, Zpz_sc04526.1.g00010.1.am.mk, Zpz_sc04528.1.g00030.1.sm.mk, Zpz_sc04528.1.g00040.1.sm.mkhc, Zpz_sc04531.1.g00010.1.sm.mk, Zpz_sc04534.1.g00020.1.am.mkhc, Zpz_sc04541.1.g00010.1.am.mk, Zpz_sc04550.1.g00010.1.sm.mkhc, Zpz_sc04553.1.g00020.1.am.mk, Zpz_sc04553.1.g00030.1.sm.mk, Zpz_sc04553.1.g00040.1.am.mkhc, Zpz_sc04553.1.g00060.1.sm.mkhc, Zpz_sc04560.1.g00040.1.am.mk, Zpz_sc04561.1.g00020.1.sm.mkhc, Zpz_sc04567.1.g00050.1.sm.mk, Zpz_sc04567.1.g00060.1.am.mk, Zpz_sc04586.1.g00010.1.sm.mk, Zpz_sc04588.1.g00020.1.am.mkhc, Zpz_sc04589.1.g00010.1.sm.mkhc, Zpz_sc04589.1.g00020.1.am.mk, Zpz_sc04589.1.g00030.1.am.mk, Zpz_sc04592.1.g00020.1.sm.mkhc, Zpz_sc04600.1.g00030.1.am.mk, Zpz_sc04601.1.g00010.1.sm.mkhc, Zpz_sc04603.1.g00010.1.am.mk,
Zpz_sc04603.1.g00020.1.am.mk, Zpz_sc04603.1.g00030.1.am.mk, Zpz_sc04619.1.g00030.1.sm.mk, Zpz_sc04621.1.g00010.1.sm.mk, Zpz_sc04626.1.g00010.1.am.mk, Zpz_sc04633.1.g00020.1.sm.mk, Zpz_sc04633.1.g00040.1.am.mk, Zpz_sc04638.1.g00010.1.sm.mkhc, Zpz_sc04639.1.g00040.1.am.mk, Zpz_sc04639.1.g00050.1.sm.mkhc, Zpz_sc04639.1.g00060.1.am.mkhc, Zpz_sc04642.1.g00010.1.am.mk, Zpz_sc04642.1.g00020.1.sm.mk, Zpz_sc04644.1.g00030.1.sm.mk, Zpz_sc04650.1.g00020.1.am.mk, Zpz_sc04650.1.g00030.1.am.mk, Zpz_sc04651.1.g00020.1.sm.mkhc, Zpz_sc04668.1.g00030.1.sm.mkhc, Zpz_sc04674.1.g00020.1.sm.mk, Zpz_sc04674.1.g00030.1.sm.mkhc, Zpz_sc04679.1.g00010.1.sm.mk, Zpz_sc04679.1.g00020.1.sm.mk, Zpz_sc04681.1.g00030.1.am.mk, Zpz_sc04684.1.g00010.1.am.mk, Zpz_sc04684.1.g00020.1.sm.mkhc,
Zpz_sc04686.1.g00010.1.am.mk, Zpz_sc04689.1.g00010.1.sm.mkhc, Zpz_sc04689.1.g00040.1.am.mk, Zpz_sc04691.1.g00010.1.sm.mkhc, Zpz_sc04706.1.g00020.1.sm.mkhc, Zpz_sc04707.1.g00050.1.am.mk, Zpz_sc04737.1.g00010.1.sm.mk, Zpz_sc04737.1.g00020.1.sm.mkhc, Zpz_sc04738.1.g00030.1.am.mkhc, Zpz_sc04739.1.g00050.1.am.mk, Zpz_sc04749.1.g00030.1.sm.mkhc, Zpz_sc04755.1.g00040.1.sm.mkhc, Zpz_sc04757.1.g00020.1.am.mk, Zpz_sc04764.1.g00020.1.sm.mkhc, Zpz_sc04772.1.g00030.1.am.mk, Zpz_sc04785.1.g00010.1.sm.mkhc, Zpz_sc04790.1.g00010.1.sm.mkhc, Zpz_sc04796.1.g00030.1.sm.mkhc, Zpz_sc04796.1.g00040.1.am.mk, Zpz_sc04806.1.g00020.1.am.mkhc, Zpz_sc04810.1.g00020.1.am.mk, Zpz_sc04822.1.g00020.1.sm.mk, Zpz_sc04823.1.g00030.1.am.mk, Zpz_sc04828.1.g00020.1.am.mk, Zpz_sc04830.1.g00010.1.sm.mkhc,
Zpz_sc04832.1.g00020.1.am.mkhc, Zpz_sc04844.1.g00020.1.am.mk, Zpz_sc04860.1.g00020.1.sm.mkhc, Zpz_sc04861.1.g00010.1.am.mkhc, Zpz_sc04875.1.g00020.1.sm.mkhc, Zpz_sc04886.1.g00010.1.sm.mk, Zpz_sc04897.1.g00030.1.am.mk, Zpz_sc04897.1.g00040.1.am.mk, Zpz_sc04904.1.g00030.1.am.mk, Zpz_sc04905.1.g00050.1.am.mk, Zpz_sc04906.1.g00010.1.am.mk, Zpz_sc04911.1.g00010.1.am.mk, Zpz_sc04949.1.g00010.1.am.mk, Zpz_sc04949.1.g00020.1.sm.mk, Zpz_sc04956.1.g00030.1.am.mk, Zpz_sc04959.1.g00010.1.am.mk, Zpz_sc04960.1.g00010.1.sm.mk, Zpz_sc04975.1.g00050.1.am.mk, Zpz_sc04982.1.g00010.1.am.mk, Zpz_sc04982.1.g00020.1.sm.mk, Zpz_sc04986.1.g00020.1.am.mk, Zpz_sc04993.1.g00020.1.am.mk, Zpz_sc05000.1.g00010.1.am.mk, Zpz_sc05000.1.g00050.1.am.mk, Zpz_sc05021.1.g00010.1.sm.mk,
Zpz_sc05022.1.g00030.1.am.mk, Zpz_sc05023.1.g00020.1.am.mk, Zpz_sc05023.1.g00030.1.sm.mkhc, Zpz_sc05026.1.g00050.1.sm.mk, Zpz_sc05029.1.g00030.1.sm.mkhc, Zpz_sc05037.1.g00030.1.sm.mk, Zpz_sc05055.1.g00020.1.sm.mkhc, Zpz_sc05075.1.g00010.1.am.mk, Zpz_sc05075.1.g00020.1.am.mk, Zpz_sc05076.1.g00020.1.sm.mk, Zpz_sc05076.1.g00030.1.am.mk, Zpz_sc05088.1.g00020.1.am.mk, Zpz_sc05089.1.g00040.1.am.mk, Zpz_sc05096.1.g00030.1.sm.mk, Zpz_sc05099.1.g00020.1.am.mk, Zpz_sc05105.1.g00010.1.sm.mkhc, Zpz_sc05112.1.g00010.1.am.mk, Zpz_sc05112.1.g00030.1.am.mk, Zpz_sc05130.1.g00020.1.am.mk, Zpz_sc05153.1.g00010.1.am.mk, Zpz_sc05170.1.g00020.1.am.mk, Zpz_sc05178.1.g00010.1.sm.mk, Zpz_sc05178.1.g00020.1.sm.mkhc, Zpz_sc05182.1.g00020.1.am.mk, Zpz_sc05182.1.g00030.1.sm.mkhc,
Zpz_sc05188.1.g00010.1.am.mk, Zpz_sc05188.1.g00030.1.am.mkhc, Zpz_sc05216.1.g00030.1.am.mkhc, Zpz_sc05236.1.g00010.1.sm.mkhc, Zpz_sc05237.1.g00010.1.sm.mkhc

Regulon: Zpz_sc00658.1.g00160.1.am.mk targets
